GDP-alpha-D-mannose biosynthesis in Edaphosphingomonas haloaromaticamans

Class: Nucleotide-sugar biosynthesis. Proteins placed by automatic annotation (unreviewed entries).

Other members. Genes: BHE75_04523 (A0A1S1H759)
